# Aminobenzoate degradation - Pseudomonas cichorii
KEGG pathway pci00627
Organism: Pseudomonas cichorii (Prokaryotes > Bacteria > other Gammaproteobacteria > Pseudomonas)
The steps and any description are KEGG's general ones. This genome's genes are matched to them by orthology.
Only part of this genome's gene assignments is listed here.
Class: Metabolism > Xenobiotics biodegradation and metabolism

## Reactions
* Phenol => 4-Hydroxybenzoate. 4-Hydroxybenzoate <=> Phenol + CO2 (R01238, EC 4.1.1.61). Catalysed by flavin prenyltransferase: PCH70_44900.
* Benzonitrile => Benzoate. Benzonitrile + 2 H2O <=> Benzoate + Ammonia (R05591, EC 3.5.5.1). Catalysed by nitrilase: PCH70_14830, PCH70_24550.
